Riboflavin metabolism - Novilysobacter avium
KEGG pathway lavi00740
Organism: Novilysobacter avium (Prokaryotes > Bacteria > other Gammaproteobacteria > Novilysobacter)
Genes are placed on KEGG's reference pathway by orthology. The organism may not use every step.
Class: Metabolism > Metabolism of cofactors and vitamins

Riboflavin biosynthesis, plants and bacteria, GTP => riboflavin/FMN/FAD (module M00125, complete in this genome)
1. GTP => 2,5-Diamino-6-(5-phospho-D-ribosylamino)pyrimidin-4(3H)-one. GTP + 4 H2O <=> Formate + 2,5-Diamino-6-(5-phospho-D-ribosylamino)pyrimidin-4(3H)-one + 2 Orthophosphate (R00425, EC 3.5.4.25). Catalysed by GTP cyclohydrolase II: ribA (INQ42_12200); 3,4-dihydroxy 2-butanone 4-phosphate synthase / GTP cyclohydrolase II: ribB (INQ42_02350).
2. 2,5-Diamino-6-(5-phospho-D-ribosylamino)pyrimidin-4(3H)-one => 5-Amino-6-(5'-phosphoribosylamino)uracil. 2,5-Diamino-6-(5-phospho-D-ribosylamino)pyrimidin-4(3H)-one + H2O <=> 5-Amino-6-(5'-phosphoribosylamino)uracil + Ammonia (R03459, EC 3.5.4.26). Catalysed by diaminohydroxyphosphoribosylaminopyrimidine deaminase / 5-amino-6-(5-phosphoribosylamino)uracil reductase: ribD (INQ42_02330).
3. 5-Amino-6-(5'-phosphoribosylamino)uracil => 5-Amino-6-(5'-phospho-D-ribitylamino)uracil. 5-Amino-6-(5'-phospho-D-ribitylamino)uracil + NADP+ <=> 5-Amino-6-(5'-phosphoribosylamino)uracil + NADPH + H+ (R03458, EC 1.1.1.193). Catalysed by diaminohydroxyphosphoribosylaminopyrimidine deaminase / 5-amino-6-(5-phosphoribosylamino)uracil reductase: ribD.
4. 5-Amino-6-(5'-phospho-D-ribitylamino)uracil => 5-Amino-6-(1-D-ribitylamino)uracil. 5-Amino-6-(5'-phospho-D-ribitylamino)uracil + H2O <=> 5-Amino-6-(1-D-ribitylamino)uracil + Orthophosphate (R07280, EC 3.1.3.104). Catalysed by FMN hydrolase / 5-amino-6-(5-phospho-D-ribitylamino)uracil phosphatase: INQ42_11605.
5. New starting compound: D-Ribulose 5-phosphate => L-3,4-Dihydroxybutan-2-one 4-phosphate. D-Ribulose 5-phosphate <=> L-3,4-Dihydroxybutan-2-one 4-phosphate + Formate (R07281, EC 4.1.99.12). Catalysed by 3,4-dihydroxy 2-butanone 4-phosphate synthase / GTP cyclohydrolase II: ribB.
6. 5-Amino-6-(1-D-ribitylamino)uracil + L-3,4-Dihydroxybutan-2-one 4-phosphate => 6,7-Dimethyl-8-(D-ribityl)lumazine. 5-Amino-6-(1-D-ribitylamino)uracil + L-3,4-Dihydroxybutan-2-one 4-phosphate <=> 6,7-Dimethyl-8-(D-ribityl)lumazine + 2 H2O + Orthophosphate (R04457, EC 2.5.1.78). Catalysed by 6,7-dimethyl-8-ribityllumazine synthase: INQ42_02355.
7. 6,7-Dimethyl-8-(D-ribityl)lumazine => Riboflavin. 2 6,7-Dimethyl-8-(D-ribityl)lumazine <=> Riboflavin + 5-Amino-6-(1-D-ribitylamino)uracil (R00066, EC 2.5.1.9). Catalysed by riboflavin synthase: INQ42_02345.
8. Riboflavin => FMN. ATP + Riboflavin <=> ADP + FMN (R00549, EC 2.7.1.26). Catalysed by riboflavin kinase / FMN adenylyltransferase: INQ42_08490.
9. FMN => FAD. ATP + FMN <=> Diphosphate + FAD (R00161, EC 2.7.7.2). Catalysed by riboflavin kinase / FMN adenylyltransferase: INQ42_08490.

Further reactions
- FMN => Riboflavin. FMN + H2O <=> Riboflavin + Orthophosphate (R00548, EC 3.1.3.102). Catalysed by FMN hydrolase / 5-amino-6-(5-phospho-D-ribitylamino)uracil phosphatase: INQ42_11605.
- Dimethylallyl diphosphate => Dimethylallyl phosphate. Dimethylallyl diphosphate + H2O <=> Dimethylallyl phosphate + Orthophosphate (R12896, EC 3.6.1.-). Catalysed by ADP-ribose diphosphatase: INQ42_10075.

Modules complete in this genome
- Riboflavin biosynthesis, plants and bacteria, GTP => riboflavin/FMN/FAD (M00125)
